Cellular respiration > oxidative phosphorylation > cytochrome c > CCM cytochrome c maturation system (system I) > apocytochrome-heme assembly complex > component CcmH
Eragrostis curvula, MapMan bin assignment (PLAZA 5.0)

Identifier: 2.4.4.2.3.3
Parent bin: Cellular respiration > oxidative phosphorylation > cytochrome c > CCM cytochrome c maturation system (system I) > apocytochrome-heme assembly complex

Genes assigned to this bin (3):
- EJB05_11002
- EJB05_11044
- EJB05_24325
